Organism: Myroides albus. Proteins placed by automatic annotation (unreviewed entries).

Sub-pathway: menaquinol from 1,4-dihydroxy-2-naphthoate
Step 1 of 2: 1,4-dihydroxy-2-naphthoate polyprenyltransferase (EC 2.5.1.74). Genes: menA (GJV76_10300, A0A6I3LG93)
  an all-trans-polyprenyl diphosphate + 1,4-dihydroxy-2-naphthoate + H(+) = a 2-demethylmenaquinol + CO2 + diphosphate [RHEA:26478]
Step 2 of 2: demethylmenaquinone methyltransferase (EC 2.1.1.163). Genes: ubiE (GJV76_02855, A0A6I3LH02)
  a 2-demethylmenaquinol + S-adenosyl-L-methionine = a menaquinol + S-adenosyl-L-homocysteine + H(+) [RHEA:42640]

Not placed at a step:
Member: 2-succinyl-5-enolpyruvyl-6-hydroxy-3-cyclohexene-1-carboxylic-acid synthase (EC 2.2.1.9). Genes: menD (GJV76_10905, A0A6I3LGI6)
  isochorismate + 2-oxoglutarate + H(+) = 5-enolpyruvoyl-6-hydroxy-2-succinyl-cyclohex-3-ene-1-carboxylate + CO2 [RHEA:25593]
Member: 1,4-dihydroxy-2-naphthoyl-CoA synthase (EC 4.1.3.36). Genes: menB (GJV76_10310, A0A6I3LPC0)
  2-succinylbenzoyl-CoA + H(+) = 1,4-dihydroxy-2-naphthoyl-CoA + H2O [RHEA:26562]

Pathway: menaquinone biosynthesis (quinol/quinone metabolism) in Myroides albus.
